# Atrazine degradation - Gloeothece verrucosa
KEGG pathway cyj00791
Organism: Gloeothece verrucosa (Prokaryotes > Bacteria > Cyanobacteriota > Gloeothece)
Projected from a reference pathway through KEGG orthologs, so not all of it need apply to this organism.
Class: Metabolism > Xenobiotics biodegradation and metabolism

Reactions
Urea => CO2. Urea + H2O <=> CO2 + 2 Ammonia (R00131, EC 3.5.1.5). Catalysed by urease subunit alpha: Cyan7822_2699; urease subunit beta: Cyan7822_2694; urease subunit gamma: Cyan7822_2693.
Urea => HCO3-. Urea + 2 H2O <=> HCO3- + 2 Ammonia (R13420, EC 3.5.1.5). Catalysed by urease subunit alpha: Cyan7822_2699; urease subunit beta: Cyan7822_2694; urease subunit gamma: Cyan7822_2693.
1-Carboxybiuret => Urea-1,3-dicarboxylate. 1-Carboxybiuret + H2O <=> Urea-1,3-dicarboxylate + Ammonia (R12333, EC 3.5.1.131). Catalysed by 1-carboxybiuret hydrolase: Cyan7822_1471.
